# Tmem184a
Organism: Rattus norvegicus (translated from human by orthology)
Evidence: text mining, prediction, high-throughput screens or automatic expansion of pathway diagrams; not curated as such by hand
Identifier: Q4QQS1
Protein name: Transmembrane protein 184A

Text-mined or predicted regulation:
1. Transcription factors without a cited paper, each regulates transcription of Tmem184a: A0A8I5ZMQ8, Egr1, Esr1, Hnf4a, Tfap2c, Zfp263 [PAZAR, DoRothEA confidence D]; A6HRJ3, A6JCE7, A6JMJ5, A6KIC0, Kdm5b, Mbd3, Nr1h2, Sox9, Srebf2, Tgif2, Thap1, Tp63, Zbtb7a [ReMap, DoRothEA confidence D]; Foxa1 [ARACNe-GTEx, PAZAR, DoRothEA confidence D]; Myc [ENCODE-proximal]